MapMan bin: Phytohormone action > strigolactone
Species: Olea europaea
Database: MapMan bin assignment (PLAZA 5.0)
Identifier: 11.9
Parent bin: Phytohormone action
Child terms with annotated genes: Phytohormone action > strigolactone > biosynthesis (7); Phytohormone action > strigolactone > perception and signal transduction (26)

Phytohormone action > strigolactone > biosynthesis (7):
Oeu002553.1, Oeu030720.1, Oeu036326.1, Oeu023292.1, Oeu027734.1, Oeu038805.1, Oeu013996.1

Phytohormone action > strigolactone > perception and signal transduction (26):
Oeu053608.1 Oeu045038.1 Oeu045319.1 Oeu050402.2 Oeu037493.1 Oeu052631.1 Oeu020575.1 Oeu054242.1 Oeu018825.1 Oeu033279.1 Oeu058996.1 Oeu005839.1 Oeu022090.1 Oeu053232.1 Oeu016572.1 Oeu044971.2 Oeu045037.1 Oeu055521.1 Oeu018826.1 Oeu024950.1 Oeu002016.1 Oeu028347.1 Oeu052238.1 Oeu016573.1 Oeu043527.1
Oeu037492.1
